L-tryptophan biosynthesis in Desulfosporosinus youngiae DSM 17734

Class: Amino-acid biosynthesis. Proteins placed by automatic annotation (unreviewed entries).

Sub-pathway: L-tryptophan from chorismate
Step 1 of 5: anthranilate synthase (EC 4.1.3.27). Genes: trpE (DesyoDRAFT_1393, H5Y2Z4)
  chorismate + L-glutamine = anthranilate + pyruvate + L-glutamate + H(+) [RHEA:21732]
Step 2 of 5: anthranilate phosphoribosyltransferase (EC 2.4.2.18). Genes: trpD (DesyoDRAFT_1395, H5Y2Z6), trpD (DesyoDRAFT_2734, H5Y4Q2)
  N-(5-phospho-beta-D-ribosyl)anthranilate + diphosphate = 5-phospho-alpha-D-ribose 1-diphosphate + anthranilate [RHEA:11768]
Step 3 of 5: phosphoribosylanthranilate isomerase (EC 5.3.1.24). Genes: trpF (DesyoDRAFT_1397, H5Y2Z8)
  N-(5-phospho-beta-D-ribosyl)anthranilate = 1-(2-carboxyphenylamino)-1-deoxy-D-ribulose 5-phosphate [RHEA:21540]
Step 4 of 5: indole-3-glycerol-phosphate synthase (EC 4.1.1.48). Genes: trpC (DesyoDRAFT_1396, H5Y2Z7)
  1-(2-carboxyphenylamino)-1-deoxy-D-ribulose 5-phosphate + H(+) = (1S,2R)-1-C-(indol-3-yl)glycerol 3-phosphate + CO2 + H2O [RHEA:23476]
Step 5 of 5: tryptophan synthase (EC 4.2.1.20). Genes: trpB (DesyoDRAFT_0880, H5XSF2), trpB (DesyoDRAFT_1422, H5XTI0), trpA (DesyoDRAFT_1423, H5XTI1)
  (1S,2R)-1-C-(indol-3-yl)glycerol 3-phosphate + L-serine = D-glyceraldehyde 3-phosphate + L-tryptophan + H2O [RHEA:10532]
